EMBL GEMs Bradyrhizobium oligotrophicum S58: Lysine biosynthesis
Organism: Bradyrhizobium oligotrophicum S58
3 reactions and 2 genes.
The model file names no subsystems; reactions are grouped by the subsystem or pathway that their identifiers have in BiGG, VMH, KEGG or MetaCyc, so a group may be only a fragment of its pathway.

1. L-2,3,4,5-tetrahydrodipicolinate N2-acetyltransferase, EC 2.3.1.89
   Acetyl-CoA + H2O + 2,3,4,5-Tetrahydrodipicolinate → Coenzyme A + N-Acetyl-L-2-amino-6-oxopimelate  (cytosol)
   Genes: S58_RS11435

2. E N-acetyl-L,L-diaminopimelate aminotransferase, EC 2.6.1.-
   L-Glutamate + N-Acetyl-L-2-amino-6-oxopimelate ⇌ 2-Oxoglutarate + N6-Acetyl-LL-2,6-diaminoheptanedioate  (cytosol)
   Genes: S58_RS03355

3. N-acetyl-L,L-diaminopimelate deacetylase, EC 3.5.1.47
   H2O + N6-Acetyl-LL-2,6-diaminoheptanedioate ⇌ LL-2,6-Diaminoheptanedioate + Acetate  (cytosol)